Elizabethkingia miricola FL160902

Carbohydrate-active enzymes of this genome, by CAZy family (locus or protein name [GenBank protein]).
Taxonomy ID: 172045
Lineage: cellular organisms; Bacteria; Pseudomonadati; FCB group; Bacteroidota/Chlorobiota group; Bacteroidota; Flavobacteriia; Flavobacteriales; Weeksellaceae; Elizabethkingia
Glycoside Hydrolases (GH) in 64 proteins; GlycosylTransferases (GT) in 50 proteins; Polysaccharide Lyases (PL) in 3 proteins; Carbohydrate Esterases (CE) in 3 proteins; Carbohydrate-Binding Modules (CBM) in 11 proteins

GH1 (1): FE632_03470 [QHQ85901.1]
GH2 (5): FE632_15400 [QHQ88951.1]; FE632_08040 [QHQ88900.1]; FE632_02170 [QHQ85669.1]; FE632_03090 [QHQ85836.1]; FE632_07380 [QHQ86607.1]
GH3 (4): FE632_14975 [QHQ88017.1]; FE632_07085 [QHQ86553.1]; FE632_06425 (BglX) [QHQ86434.1]; FE632_05700 [QHQ86305.1]
GH5+CBM6 (1): FE632_01255 [QHQ85504.1]
GH13 (2): FE632_15520 [QHQ88121.1]; FE632_07430 [QHQ86615.1]
GH16 (1): FE632_16830 [QHQ88360.1]
GH18 (4): FE632_13185 [QHQ87684.1]; FE632_16255 [QHQ88258.1]; FE632_13190 [QHQ87685.1]; FE632_05450 [QHQ86255.1]
GH18+CE4+GT2 (1): FE632_01030 [QHQ85464.1]
GH19 (1): FE632_13005 [QHQ87650.1]
GH20 (4): FE632_17355 [QHQ88463.1]; FE632_15370 [QHQ88092.1]; FE632_10995 [QHQ87277.1]; FE632_01405 [QHQ85527.1]
GH23 (1): FE632_16620 [QHQ88964.1]
GH25 (1): FE632_12605 [QHQ88930.1]
GH27 (1): FE632_16310 [QHQ88269.1]
GH29 (6): FE632_19165 [QHQ88799.1]; FE632_15410 [QHQ88099.1]; FE632_09695 [QHQ87034.1]; FE632_02165 [QHQ85668.1]; FE632_04215 [QHQ86040.1]; FE632_06615 [QHQ86469.1]
GH29+CBM32 (1): FE632_03670 [QHQ85935.1]
GH31+CBM32 (1): FE632_18390 [QHQ88657.1]
GH33 (1): FE632_03085 [QHQ85835.1]
GH35 (1): FE632_07860 [QHQ86687.1]
GH36 (1): FE632_16340 [QHQ88960.1]
GH37 (1): FE632_01760 [QHQ85593.1]
GH43+CBM32 (1): FE632_18710 [QHQ88715.1]
GH63 (1): FE632_18240 [QHQ88628.1]
GH65 (1): FE632_01815 [QHQ85604.1]
GH73 (1): FE632_02120 [QHQ85660.1]
GH73+CBM50+CBM50 (1): FE632_12910 [QHQ87634.1]
GH88 (1): FE632_16360 [QHQ88276.1]
GH89 (1): FE632_07020 [QHQ86541.1]
GH92 (3): FE632_11770 [QHQ87418.1]; FE632_18065 [QHQ88596.1]; FE632_07035 [QHQ88892.1]
GH95 (2): FE632_13335 [QHQ87714.1]; FE632_07345 [QHQ86600.1]
GH97 (2): FE632_18245 [QHQ88629.1]; FE632_08390 [QHQ86784.1]
GH109 (1): FE632_01975 [QHQ85632.1]
GH123 (1): FE632_15355 [QHQ88089.1]
GH125 (1): FE632_18120 [QHQ88607.1]
GH130 (2): FE632_00090 [QHQ85283.1]; FE632_00540 [QHQ85370.1]
GH144 (1): FE632_06430 [QHQ86435.1]
GH154 (1): FE632_15630 [QHQ88140.1]
GH171 (1): FE632_14495 [QHQ87932.1]
GHnc (1): FE632_07690 [QHQ86656.1]
GT1 (1): FE632_11435 [QHQ87360.1]
GT2 (14): FE632_11045 [QHQ87286.1]; FE632_11015 [QHQ87281.1]; FE632_18900 [QHQ88749.1]; FE632_11050 [QHQ88918.1]; FE632_06295 [QHQ88887.1]; FE632_10570 [QHQ87199.1]; FE632_16335 [QHQ88273.1]; FE632_18175 [QHQ88617.1]; FE632_02215 [QHQ85678.1]; FE632_06310 [QHQ86416.1]; FE632_06305 [QHQ86415.1]; FE632_04325 [QHQ86058.1]; FE632_03335 [QHQ85877.1]; FE632_06265 [QHQ86408.1]
GT2+GTnc (1): FE632_11035 [QHQ87284.1]
GT4 (13): FE632_11055 [QHQ87287.1]; FE632_18910 [QHQ88751.1]; FE632_02050 [QHQ85647.1]; FE632_06170 [QHQ86391.1]; FE632_06245 [QHQ86404.1]; FE632_06165 [QHQ86390.1]; FE632_06120 [QHQ86381.1]; FE632_06255 [QHQ86406.1]; FE632_06250 [QHQ86405.1]; FE632_06155 [QHQ86388.1]; FE632_07090 (BshA) [QHQ86554.1]; FE632_06145 [QHQ86386.1]; FE632_06150 [QHQ86387.1]
GT5 (2): FE632_18130 [QHQ88608.1]; FE632_05995 (fragment) [QHQ86357.1]
GT8 (1): FE632_06290 [QHQ86413.1]
GT14 (2): FE632_06275 [QHQ86410.1]; FE632_06280 [QHQ86411.1]
GT19 (1): FE632_11300 [QHQ87333.1]
GT28 (1): FE632_10100 (MurG) [QHQ87112.1]
GT30 (1): FE632_11160 [QHQ88919.1]
GT32 (3): FE632_18385 [QHQ88656.1]; FE632_04565 [QHQ86098.1]; FE632_06285 [QHQ86412.1]
GT35 (1): FE632_15315 (GlgP) [QHQ88081.1]
GT51 (2): FE632_09150 [QHQ86934.1]; FE632_02465 (MtgA) [QHQ85726.1]
GT119 (2): FE632_09500 [QHQ86996.1]; FE632_10095 [QHQ87111.1]
GT129 (1): FE632_06260 [QHQ86407.1]
GTnc (2): FE632_11025 [QHQ87283.1]; FE632_05675 [QHQ86300.1]
PL8 (2): FE632_05535 [QHQ86272.1]; FE632_05530 [QHQ86271.1]
PL35 (1): FE632_05520 [QHQ86269.1]
CE11 (1): FE632_03910 [QHQ85982.1]
CE14 (1): FE632_11210 (Bshb1) [QHQ87317.1]
CBM13 (1): FE632_17710 [QHQ88531.1]
CBM20+CBM20+GH77 (1): FE632_11425 [QHQ87358.1]
CBM32 (1): FE632_17270 [QHQ88446.1]
CBM48 (1): FE632_08850 (fragment) [QHQ86876.1]
CBM48+GH13 (1): FE632_18125 (GlgB) [QHQ88975.1]
CBM50+CBM50+CBM50+CBM50 (1): FE632_08285 [QHQ86765.1]